# Phenylalanine metabolism - Moraxella cuniculi
KEGG pathway mcun00360
Organism: Moraxella cuniculi (Prokaryotes > Bacteria > other Gammaproteobacteria > Moraxella)
Projected from a reference pathway through KEGG orthologs, so not all of it need apply to this organism.
Class: Metabolism > Amino acid metabolism

Reactions
  Phenylpyruvate <=> L-Phenylalanine. L-Phenylalanine + 2-Oxoglutarate <=> Phenylpyruvate + L-Glutamate (R00694, EC 2.6.1.57, 2.6.1.9). Catalysed by histidinol-phosphate aminotransferase: hisC (NCTC10297_00539); aromatic-amino-acid transaminase: tyrB (NCTC10297_00369).
  D-Phenylalanine => Phenylpyruvate. D-Phenylalanine + H2O + Quinone <=> Phenylpyruvate + Ammonia + Hydroquinone (R01374, EC 1.4.5.1). Catalysed by D-amino-acid dehydrogenase: soxB (NCTC10297_00494).
  L-Phenylalanine => N-Acetyl-L-phenylalanine. Acetyl-CoA + L-Phenylalanine <=> CoA + N-Acetyl-L-phenylalanine (R00693, EC 2.3.1.53). Catalysed by L-phenylalanine/L-methionine N-acetyltransferase: ywnH (NCTC10297_00181).
